Organism: Palleronia pelagia. Proteins placed by automatic annotation (unreviewed entries).

Member: tRNA-guanosine(34) preQ1 transglycosylase (EC 2.4.2.29). Genes: tgt (SAMN04488011_101587, A0A1H8BGP1)
  7-aminomethyl-7-carbaguanine + guanosine(34) in tRNA = 7-aminomethyl-7-carbaguanosine(34) in tRNA + guanine [RHEA:24104]
Member: S-adenosylmethionine:tRNA ribosyltransferase-isomerase (EC 2.4.99.17). Genes: queA (SAMN04488011_101463, A0A1H8B995)
  7-aminomethyl-7-carbaguanosine(34) in tRNA + S-adenosyl-L-methionine = epoxyqueuosine(34) in tRNA + adenine + L-methionine + 2 H(+) [RHEA:32155]
Member: epoxyqueuosine reductase (EC 1.17.99.6). Genes: queG (SAMN04488011_103437, A0A1H8FRS2)
  epoxyqueuosine(34) in tRNA + AH2 = queuosine(34) in tRNA + A + H2O [RHEA:32159]

Pathway: tRNA-queuosine biosynthesis (trna modification) in Palleronia pelagia.
